Organism: Vaccinium macrocarpon
Source: MapMan bin assignment (PLAZA 5.0)

Genes assigned to this bin (1):
- vmacro03739

MapMan bin: Secondary metabolism > phenolics > flavonoid biosynthesis > anthocyanidins > anthocyanidin reductase
Identifier: 9.2.2.10.3
Parent bin: Secondary metabolism > phenolics > flavonoid biosynthesis > anthocyanidins
